Organism: Qipengyuania vulgaris. Proteins placed by automatic annotation (unreviewed entries).

Sub-pathway: AMP from IMP
Step 1 of 2: adenylosuccinate synthase (EC 6.3.4.4). Genes: purA (GRI69_03050, A0A844XNQ8)
  IMP + L-aspartate + GTP = N(6)-(1,2-dicarboxyethyl)-AMP + GDP + phosphate + 2 H(+) [RHEA:15753]
Step 2 of 2: adenylosuccinate lyase (EC 4.3.2.2). Genes: GRI69_00595 (A0A844XNH0)
  (2S)-2-[5-amino-1-(5-phospho-beta-D-ribosyl)imidazole-4-carboxamido]succinate = 5-amino-1-(5-phospho-beta-D-ribosyl)imidazole-4-carboxamide + fumarate [RHEA:23920]
  N(6)-(1,2-dicarboxyethyl)-AMP = fumarate + AMP [RHEA:16853]

Pathway: AMP biosynthesis via de novo pathway (purine metabolism) in Qipengyuania vulgaris.
